Histidine metabolism in Vibrio mimicus VM603
Subsystem of AGORA2 Vibrio mimicus VM603, a genome-scale metabolic model of Vibrio mimicus VM603, version 2.01. It holds 18 reactions and 30 genes.

1. ATP phosphoribosyltransferase (ATPPRT), EC 2.4.2.17
   ATP + 5-Phospho-alpha-D-ribose 1-diphosphate -> Diphosphate + 1-(5-Phosphoribosyl)-ATP  (cytosol)
   Genes: 671074.4.2608_1.peg
   MetaNetX MNXR68424

2. phosphoribosyl-ATP pyrophosphatase (PRATPP), EC 3.6.1.31
   H2O + 1-(5-Phosphoribosyl)-ATP -> H+ + Diphosphate + 1-(5-Phosphoribosyl)-AMP  (cytosol)
   Genes: 671074.4.2615_5_4.peg
   MetaNetX MNXR4426

3. phosphoribosyl-AMP cyclohydrolase (PRAMPC), EC 3.5.4.19
   H2O + 1-(5-Phosphoribosyl)-AMP -> 1-(5-Phosphoribosyl)-5-[(5-phosphoribosylamino)methylideneamino]imidazole-4-carboxamide  (cytosol)
   Genes: 671074.4.2615_5_4.peg
   MetaNetX MNXR4424

4. 1-(5-phosphoribosyl)-5-[(5-phosphoribosylamino)methylideneamino)imidazole-4-carboxamide isomerase (PRMICI), EC 5.3.1.16
   1-(5-Phosphoribosyl)-5-[(5-phosphoribosylamino)methylideneamino]imidazole-4-carboxamide <-> 5-[(5-phospho-1-deoxyribulos-1-ylamino)methylideneamino]-1-(5-phosphoribosyl)imidazole-4-carboxamide  (cytosol)
   Genes: 671074.4.2613_6.peg
   MetaNetX MNXR4439

5. Imidazole-glycerol-3-phosphate synthase (IG3PS), EC 2.4.2.-
   L-glutamine + 5-[(5-phospho-1-deoxyribulos-1-ylamino)methylideneamino]-1-(5-phosphoribosyl)imidazole-4-carboxamide -> 5-Amino-1-(5-Phospho-D-ribosyl)imidazole-4-carboxamide + D-erythro-1-(Imidazol-4-yl)glycerol 3-phosphate + L-glutamate + H+  (cytosol)
   Genes: 671074.4.2612_7.peg
   MetaNetX MNXR31741

6. imidazoleglycerol-phosphate dehydratase (IGPDH), EC 4.2.1.19
   D-erythro-1-(Imidazol-4-yl)glycerol 3-phosphate -> H2O + 3-(Imidazol-4-yl)-2-oxopropyl phosphate  (cytosol)
   Genes: 671074.4.2611_11_8.peg
   MetaNetX MNXR3090

7. Histidinol-phosphate aminotransferase (EC 2.6.1.9) (HSTPTr)
   2-Oxoglutarate + L-Histidinol phosphate <-> L-glutamate + 3-(Imidazol-4-yl)-2-oxopropyl phosphate  (cytosol)
   Genes: 671074.4.2610_9.peg
   MetaNetX MNXR31722

8. histidinol-phosphatase (HISTP), EC 3.1.3.15
   H2O + L-Histidinol phosphate -> L-Histidinol + phosphate  (cytosol)
   Genes: 671074.4.2611_11_8.peg
   MetaNetX MNXR2969

9. histidinol dehydrogenase (HISTD), EC 1.1.1.23
   H2O + L-Histidinol + 2 NAD+ -> 3 H+ + L-histidine + 2 NADH  (cytosol)
   Genes: 671074.4.2609_15.peg
   MetaNetX MNXR2968

10. Histidase (HISD), EC 4.3.1.3
   L-histidine -> Ammonium + Urocanate  (cytosol)
   Genes: WP_000902902.1 or VMB_RS05725
   MetaNetX MNXR83116

11. Urocanase (URCN), EC 4.2.1.49
   H2O + Urocanate -> 4-Imidazolone-5-propanoate  (cytosol)
   Genes: (WP_000194609.1 or VMB_RS05720) or WP_000745936.1
   KEGG R02914; MetaNetX MNXR105150

12. Imidazolonepropionase (IZPN), EC 3.5.2.7
   4-Imidazolone-5-propanoate + H2O -> N-Formimidoyl-L-glutamate + H+  (cytosol)
   Genes: (VMB_RS05710 or WP_000995889.1) or WP_032468622.1
   Rhea 23663; KEGG R02288; MetaNetX MNXR100896

13. formimidoylglutamase (FGLU), EC 3.5.3.8
   N-Formimidoyl-L-glutamate + H2O + H+ -> Formamide + L-glutamate  (cytosol)
   Genes: VMB_RS05715 or VMB_RS14500
   MetaNetX MNXR33152

14. Histidine Decarboxylase (HISDC), EC 4.1.1.22, 4.1.1.28
   H+ + L-histidine -> CO2 + Histamine  (cytosol)
   Genes: VMB_RS09080 or WP_001003605.1
   Rhea 20843; KEGG R01167; MetaNetX MNXR100581

15. L-histidinol:NAD+ oxidoreductase (HISTDOX)
   L-Histidinol + NAD+ <-> H+ + L-Histidinal + NADH  (cytosol)
   Genes: (WP_001261306.1 or VMB_RS06040) or (WP_001261306.1 or VMB_RS06040)
   MetaNetX MNXR58251

16. L-histidinal:NAD+ oxidoreductase (HISTLOX)
   H2O + L-Histidinal + NAD+ -> 2 H+ + L-histidine + NADH  (cytosol)
   Genes: (WP_001261306.1 or VMB_RS06040) or (WP_001261306.1 or VMB_RS06040)
   MetaNetX MNXR59227

17. Imidazole Acetaldeyde Dehydrogenase (IMACTD), EC 1.2.1.3
   H2O + imidazole-4-acetaldehyde + NAD+ -> 2 H+ + imidazol-4-ylacetate + NADH  (cytosol)
   Genes: WP_000192828.1 or WP_001048126.1 or WP_000638554.1 or VMB_RS07805 or WP_001102883.1 or VMB_RS13140 or VMB_RS00800
   Rhea 31062; KEGG R04065; MetaNetX MNXR95745

18. N-Formyl-L-aspartate amidohydrolase (NFASPAH)
   H2O + N-Formyl-L-aspartate <-> L-aspartate + Formate  (cytosol)
   Genes: WP_000158749.1 or VMB_RS17275